PGSC0003DMG400022305 targets
Solanum tuberosum, PlantRegMap

Method: promoter scan with the factor's binding motif, no further support

Genes with the motif in their promoter (1062):
DFR, NAC2, PGSC0003DMG400000116, PGSC0003DMG400000150, PGSC0003DMG400000161, PGSC0003DMG400000167, PGSC0003DMG400000174, PGSC0003DMG400000175, PGSC0003DMG400000282, PGSC0003DMG400000295, PGSC0003DMG400000349, PGSC0003DMG400000365, PGSC0003DMG400000388, PGSC0003DMG400000398, PGSC0003DMG400000409, PGSC0003DMG400000706, PGSC0003DMG400000728, PGSC0003DMG400000803, PGSC0003DMG400000806, PGSC0003DMG400000867, PGSC0003DMG400000960, PGSC0003DMG400000993, PGSC0003DMG400001094, PGSC0003DMG400001097, PGSC0003DMG400001117,
PGSC0003DMG400001119, PGSC0003DMG400001175, PGSC0003DMG400001297, PGSC0003DMG400001322, PGSC0003DMG400001329, PGSC0003DMG400001361, PGSC0003DMG400001445, PGSC0003DMG400001455, PGSC0003DMG400001464, PGSC0003DMG400001496, PGSC0003DMG400001549, PGSC0003DMG400001603, PGSC0003DMG400001736, PGSC0003DMG400001765, PGSC0003DMG400001788, PGSC0003DMG400001792, PGSC0003DMG400001802, PGSC0003DMG400001811, PGSC0003DMG400001813, PGSC0003DMG400001847, PGSC0003DMG400001863, PGSC0003DMG400001971, PGSC0003DMG400002015, PGSC0003DMG400002026, PGSC0003DMG400002039,
PGSC0003DMG400002149, PGSC0003DMG400002225, PGSC0003DMG400002243, PGSC0003DMG400002320, PGSC0003DMG400002447, PGSC0003DMG400002483, PGSC0003DMG400002633, PGSC0003DMG400002679, PGSC0003DMG400002710, PGSC0003DMG400002729, PGSC0003DMG400002819, PGSC0003DMG400002942, PGSC0003DMG400002955, PGSC0003DMG400003000, PGSC0003DMG400003001, PGSC0003DMG400003006, PGSC0003DMG400003129, PGSC0003DMG400003160, PGSC0003DMG400003278, PGSC0003DMG400003284, PGSC0003DMG400003291, PGSC0003DMG400003334, PGSC0003DMG400003365, PGSC0003DMG400003569, PGSC0003DMG400003717,
PGSC0003DMG400003740, PGSC0003DMG400003850, PGSC0003DMG400003905, PGSC0003DMG400003981, PGSC0003DMG400003999, PGSC0003DMG400004055, PGSC0003DMG400004161, PGSC0003DMG400004176, PGSC0003DMG400004204, PGSC0003DMG400004243, PGSC0003DMG400004247, PGSC0003DMG400004275, PGSC0003DMG400004348, PGSC0003DMG400004373, PGSC0003DMG400004538, PGSC0003DMG400004599, PGSC0003DMG400004617, PGSC0003DMG400004662, PGSC0003DMG400004699, PGSC0003DMG400004807, PGSC0003DMG400004819, PGSC0003DMG400004885, PGSC0003DMG400004895, PGSC0003DMG400005020, PGSC0003DMG400005102,
PGSC0003DMG400005151, PGSC0003DMG400005176, PGSC0003DMG400005187, PGSC0003DMG400005293, PGSC0003DMG400005324, PGSC0003DMG400005348, PGSC0003DMG400005354, PGSC0003DMG400005423, PGSC0003DMG400005677, PGSC0003DMG400005757, PGSC0003DMG400005761, PGSC0003DMG400005773, PGSC0003DMG400005849, PGSC0003DMG400005867, PGSC0003DMG400005969, PGSC0003DMG400006036, PGSC0003DMG400006040, PGSC0003DMG400006042, PGSC0003DMG400006094, PGSC0003DMG400006104, PGSC0003DMG400006185, PGSC0003DMG400006190, PGSC0003DMG400006217, PGSC0003DMG400006241, PGSC0003DMG400006312,
PGSC0003DMG400006434, PGSC0003DMG400006509, PGSC0003DMG400006510, PGSC0003DMG400006594, PGSC0003DMG400006612, PGSC0003DMG400006618, PGSC0003DMG400006620, PGSC0003DMG400006632, PGSC0003DMG400006793, PGSC0003DMG400006918, PGSC0003DMG400006954, PGSC0003DMG400006977, PGSC0003DMG400006991, PGSC0003DMG400007068, PGSC0003DMG400007074, PGSC0003DMG400007081, PGSC0003DMG400007090, PGSC0003DMG400007133, PGSC0003DMG400007144, PGSC0003DMG400007145, PGSC0003DMG400007196, PGSC0003DMG400007230, PGSC0003DMG400007232, PGSC0003DMG400007279, PGSC0003DMG400007282,
PGSC0003DMG400007337, PGSC0003DMG400007383, PGSC0003DMG400007426, PGSC0003DMG400007442, PGSC0003DMG400007581, PGSC0003DMG400007805, PGSC0003DMG400007817, PGSC0003DMG400007865, PGSC0003DMG400008004, PGSC0003DMG400008060, PGSC0003DMG400008123, PGSC0003DMG400008124, PGSC0003DMG400008142, PGSC0003DMG400008145, PGSC0003DMG400008158, PGSC0003DMG400008166, PGSC0003DMG400008215, PGSC0003DMG400008251, PGSC0003DMG400008488, PGSC0003DMG400008499, PGSC0003DMG400008547, PGSC0003DMG400008574, PGSC0003DMG400008575, PGSC0003DMG400008580, PGSC0003DMG400008591,
PGSC0003DMG400008689, PGSC0003DMG400008862, PGSC0003DMG400008867, PGSC0003DMG400008869, PGSC0003DMG400008931, PGSC0003DMG400008932, PGSC0003DMG400008940, PGSC0003DMG400009158, PGSC0003DMG400009231, PGSC0003DMG400009310, PGSC0003DMG400009350, PGSC0003DMG400009398, PGSC0003DMG400009499, PGSC0003DMG400009544, PGSC0003DMG400009555, PGSC0003DMG400009799, PGSC0003DMG400009802, PGSC0003DMG400009808, PGSC0003DMG400009907, PGSC0003DMG400009947, PGSC0003DMG400009957, PGSC0003DMG400010037, PGSC0003DMG400010062, PGSC0003DMG400010074, PGSC0003DMG400010170,
PGSC0003DMG400010175, PGSC0003DMG400010179, PGSC0003DMG400010197, PGSC0003DMG400010228, PGSC0003DMG400010239, PGSC0003DMG400010363, PGSC0003DMG400010393, PGSC0003DMG400010415, PGSC0003DMG400010504, PGSC0003DMG400010537, PGSC0003DMG400010573, PGSC0003DMG400010727, PGSC0003DMG400010728, PGSC0003DMG400010742, PGSC0003DMG400010853, PGSC0003DMG400010893, PGSC0003DMG400011009, PGSC0003DMG400011025, PGSC0003DMG400011088, PGSC0003DMG400011114, PGSC0003DMG400011143, PGSC0003DMG400011166, PGSC0003DMG400011194, PGSC0003DMG400011216, PGSC0003DMG400011221,
PGSC0003DMG400011291, PGSC0003DMG400011328, PGSC0003DMG400011597, PGSC0003DMG400011606, PGSC0003DMG400011644, PGSC0003DMG400011649, PGSC0003DMG400011695, PGSC0003DMG400011703, PGSC0003DMG400011710, PGSC0003DMG400011732, PGSC0003DMG400012129, PGSC0003DMG400012150, PGSC0003DMG400012174, PGSC0003DMG400012225, PGSC0003DMG400012282, PGSC0003DMG400012319, PGSC0003DMG400012341, PGSC0003DMG400012349, PGSC0003DMG400012448, PGSC0003DMG400012480, PGSC0003DMG400012492, PGSC0003DMG400012672, PGSC0003DMG400012722, PGSC0003DMG400012740, PGSC0003DMG400012851,
PGSC0003DMG400013095, PGSC0003DMG400013121, PGSC0003DMG400013269, PGSC0003DMG400013311, PGSC0003DMG400013346, PGSC0003DMG400013449, PGSC0003DMG400013468, PGSC0003DMG400013692, PGSC0003DMG400013716, PGSC0003DMG400013838, PGSC0003DMG400013863, PGSC0003DMG400013893, PGSC0003DMG400013900, PGSC0003DMG400013982, PGSC0003DMG400014130, PGSC0003DMG400014253, PGSC0003DMG400014276, PGSC0003DMG400014296, PGSC0003DMG400014368, PGSC0003DMG400014395, PGSC0003DMG400014406, PGSC0003DMG400014407, PGSC0003DMG400014505, PGSC0003DMG400014548, PGSC0003DMG400014767,
PGSC0003DMG400014809, PGSC0003DMG400014835, PGSC0003DMG400014907, PGSC0003DMG400015040, PGSC0003DMG400015112, PGSC0003DMG400015236, PGSC0003DMG400015255, PGSC0003DMG400015280, PGSC0003DMG400015303, PGSC0003DMG400015374, PGSC0003DMG400015422, PGSC0003DMG400015480, PGSC0003DMG400015507, PGSC0003DMG400015543, PGSC0003DMG400015556, PGSC0003DMG400015612, PGSC0003DMG400015642, PGSC0003DMG400015724, PGSC0003DMG400015731, PGSC0003DMG400015736, PGSC0003DMG400015770, PGSC0003DMG400015842, PGSC0003DMG400015992, PGSC0003DMG400016004, PGSC0003DMG400016116,
PGSC0003DMG400016155, PGSC0003DMG400016165, PGSC0003DMG400016189, PGSC0003DMG400016200, PGSC0003DMG400016281, PGSC0003DMG400016305, PGSC0003DMG400016324, PGSC0003DMG400016367, PGSC0003DMG400016400, PGSC0003DMG400016504, PGSC0003DMG400016634, PGSC0003DMG400016673, PGSC0003DMG400016712, PGSC0003DMG400016785, PGSC0003DMG400016793, PGSC0003DMG400016914, PGSC0003DMG400016932, PGSC0003DMG400017181, PGSC0003DMG400017255, PGSC0003DMG400017358, PGSC0003DMG400017403, PGSC0003DMG400017422, PGSC0003DMG400017452, PGSC0003DMG400017527, PGSC0003DMG400017543,
PGSC0003DMG400017561, PGSC0003DMG400017562, PGSC0003DMG400017563, PGSC0003DMG400017643, PGSC0003DMG400017691, PGSC0003DMG400017693, PGSC0003DMG400017772, PGSC0003DMG400017777, PGSC0003DMG400017881, PGSC0003DMG400017891, PGSC0003DMG400017909, PGSC0003DMG400017949, PGSC0003DMG400017956, PGSC0003DMG400017957, PGSC0003DMG400017969, PGSC0003DMG400018059, PGSC0003DMG400018087, PGSC0003DMG400018094, PGSC0003DMG400018100, PGSC0003DMG400018115, PGSC0003DMG400018162, PGSC0003DMG400018242, PGSC0003DMG400018323, PGSC0003DMG400018356, PGSC0003DMG400018397,
PGSC0003DMG400018418, PGSC0003DMG400018428, PGSC0003DMG400018429, PGSC0003DMG400018492, PGSC0003DMG400018500, PGSC0003DMG400018517, PGSC0003DMG400018605, PGSC0003DMG400018645, PGSC0003DMG400018665, PGSC0003DMG400018762, PGSC0003DMG400018842, PGSC0003DMG400018854, PGSC0003DMG400018919, PGSC0003DMG400018972, PGSC0003DMG400018977, PGSC0003DMG400018990, PGSC0003DMG400019123, PGSC0003DMG400019271, PGSC0003DMG400019293, PGSC0003DMG400019361, PGSC0003DMG400019612, PGSC0003DMG400019722, PGSC0003DMG400019998, PGSC0003DMG400020005, PGSC0003DMG400020009,
PGSC0003DMG400020110, PGSC0003DMG400020139, PGSC0003DMG400020140, PGSC0003DMG400020209, PGSC0003DMG400020319, PGSC0003DMG400020320, PGSC0003DMG400020346, PGSC0003DMG400020386, PGSC0003DMG400020507, PGSC0003DMG400020660, PGSC0003DMG400020672, PGSC0003DMG400020760, PGSC0003DMG400020812, PGSC0003DMG400020829, PGSC0003DMG400020868, PGSC0003DMG400020936, PGSC0003DMG400020943, PGSC0003DMG400021008, PGSC0003DMG400021099, PGSC0003DMG400021135, PGSC0003DMG400021140, PGSC0003DMG400021187, PGSC0003DMG400021255, PGSC0003DMG400021279, PGSC0003DMG400021302,
PGSC0003DMG400021378, PGSC0003DMG400021405, PGSC0003DMG400021418, PGSC0003DMG400021515, PGSC0003DMG400021520, PGSC0003DMG400021602, PGSC0003DMG400021606, PGSC0003DMG400021702, PGSC0003DMG400021711, PGSC0003DMG400021768, PGSC0003DMG400021777, PGSC0003DMG400021801, PGSC0003DMG400021807, PGSC0003DMG400021912, PGSC0003DMG400021990, PGSC0003DMG400022160, PGSC0003DMG400022173, PGSC0003DMG400022186, PGSC0003DMG400022190, PGSC0003DMG400022196, PGSC0003DMG400022219, PGSC0003DMG400022254, PGSC0003DMG400022269, PGSC0003DMG400022304, PGSC0003DMG400022467,
PGSC0003DMG400022471, PGSC0003DMG400022639, PGSC0003DMG400022655, PGSC0003DMG400022701, PGSC0003DMG400022706, PGSC0003DMG400022819, PGSC0003DMG400022829, PGSC0003DMG400022988, PGSC0003DMG400023037, PGSC0003DMG400023059, PGSC0003DMG400023074, PGSC0003DMG400023164, PGSC0003DMG400023216, PGSC0003DMG400023317, PGSC0003DMG400023334, PGSC0003DMG400023353, PGSC0003DMG400023487, PGSC0003DMG400023512, PGSC0003DMG400023525, PGSC0003DMG400023528, PGSC0003DMG400023560, PGSC0003DMG400023599, PGSC0003DMG400023689, PGSC0003DMG400023798, PGSC0003DMG400023875,
PGSC0003DMG400023908, PGSC0003DMG400023930, PGSC0003DMG400023935, PGSC0003DMG400023936, PGSC0003DMG400023970, PGSC0003DMG400024062, PGSC0003DMG400024220, PGSC0003DMG400024263, PGSC0003DMG400024335, PGSC0003DMG400024450, PGSC0003DMG400024475, PGSC0003DMG400024482, PGSC0003DMG400024525, PGSC0003DMG400024687, PGSC0003DMG400024760, PGSC0003DMG400024799, PGSC0003DMG400024803, PGSC0003DMG400024810, PGSC0003DMG400024811, PGSC0003DMG400024872, PGSC0003DMG400024980, PGSC0003DMG400025008, PGSC0003DMG400025144, PGSC0003DMG400025215, PGSC0003DMG400025254,
PGSC0003DMG400025276, PGSC0003DMG400025334, PGSC0003DMG400025372, PGSC0003DMG400025384, PGSC0003DMG400025527, PGSC0003DMG400025528, PGSC0003DMG400025576, PGSC0003DMG400025776, PGSC0003DMG400025781, PGSC0003DMG400025782, PGSC0003DMG400025787, PGSC0003DMG400025864, PGSC0003DMG400025894, PGSC0003DMG400025996, PGSC0003DMG400026163, PGSC0003DMG400026173, PGSC0003DMG400026183, PGSC0003DMG400026238, PGSC0003DMG400026283, PGSC0003DMG400026284, PGSC0003DMG400026343, PGSC0003DMG400026401, PGSC0003DMG400026414, PGSC0003DMG400026422, PGSC0003DMG400026476,
PGSC0003DMG400026477, PGSC0003DMG400026552, PGSC0003DMG400026567, PGSC0003DMG400026583, PGSC0003DMG400026611, PGSC0003DMG400026701, PGSC0003DMG400026717, PGSC0003DMG400026829, PGSC0003DMG400026846, PGSC0003DMG400026928, PGSC0003DMG400026941, PGSC0003DMG400026963, PGSC0003DMG400026987, PGSC0003DMG400027094, PGSC0003DMG400027118, PGSC0003DMG400027130, PGSC0003DMG400027250, PGSC0003DMG400027457, PGSC0003DMG400027535, PGSC0003DMG400027574, PGSC0003DMG400027588, PGSC0003DMG400027602, PGSC0003DMG400027876, PGSC0003DMG400027891, PGSC0003DMG400028038,
PGSC0003DMG400028064, PGSC0003DMG400028073, PGSC0003DMG400028139, PGSC0003DMG400028209, PGSC0003DMG400028318, PGSC0003DMG400028430, PGSC0003DMG400028441, PGSC0003DMG400028491, PGSC0003DMG400028502, PGSC0003DMG400028558, PGSC0003DMG400028630, PGSC0003DMG400028637, PGSC0003DMG400028662, PGSC0003DMG400028735, PGSC0003DMG400028736, PGSC0003DMG400028795, PGSC0003DMG400028866, PGSC0003DMG400029187, PGSC0003DMG400029194, PGSC0003DMG400029273, PGSC0003DMG400029301, PGSC0003DMG400029337, PGSC0003DMG400029387, PGSC0003DMG400029407, PGSC0003DMG400029437,
PGSC0003DMG400029524, PGSC0003DMG400029644, PGSC0003DMG400029730, PGSC0003DMG400029735, PGSC0003DMG400029754, PGSC0003DMG400029814, PGSC0003DMG400029845, PGSC0003DMG400029888, PGSC0003DMG400029899, PGSC0003DMG400029926, PGSC0003DMG400030052, PGSC0003DMG400030185, PGSC0003DMG400030209, PGSC0003DMG400030221, PGSC0003DMG400030363, PGSC0003DMG400030405, PGSC0003DMG400030429, PGSC0003DMG400030435, PGSC0003DMG400030464, PGSC0003DMG400030544, PGSC0003DMG400030558, PGSC0003DMG400030571, PGSC0003DMG400030614, PGSC0003DMG400030721, PGSC0003DMG400030733,
PGSC0003DMG400030756, PGSC0003DMG400030853, PGSC0003DMG400030893, PGSC0003DMG400031050, PGSC0003DMG400031065, PGSC0003DMG400031092, PGSC0003DMG400031099, PGSC0003DMG400031139, PGSC0003DMG400031150, PGSC0003DMG400031151, PGSC0003DMG400031232, PGSC0003DMG400031355, PGSC0003DMG400031786, PGSC0003DMG400031789, PGSC0003DMG400031842, PGSC0003DMG400032151, PGSC0003DMG400032215, PGSC0003DMG400032276, PGSC0003DMG400032567, PGSC0003DMG400033126, PGSC0003DMG400033581, PGSC0003DMG400033639, PGSC0003DMG400033871, PGSC0003DMG400034122, PGSC0003DMG400034308,
PGSC0003DMG400034322, PGSC0003DMG400034331, PGSC0003DMG400034362, PGSC0003DMG400034368, PGSC0003DMG400034369, PGSC0003DMG400034404, PGSC0003DMG400034436, PGSC0003DMG400034493, PGSC0003DMG400034509, PGSC0003DMG400034514, PGSC0003DMG400034523, PGSC0003DMG400034543, PGSC0003DMG400034545, PGSC0003DMG400034588, PGSC0003DMG400034600, PGSC0003DMG400034683, PGSC0003DMG400034745, PGSC0003DMG400034809, PGSC0003DMG400034812, PGSC0003DMG400034843, PGSC0003DMG400034867, PGSC0003DMG400034869, PGSC0003DMG400034871, PGSC0003DMG400034905, PGSC0003DMG400034918,
PGSC0003DMG400034950, PGSC0003DMG400034951, PGSC0003DMG400034954, PGSC0003DMG400035011, PGSC0003DMG400035022, PGSC0003DMG400035034, PGSC0003DMG400035105, PGSC0003DMG400035120, PGSC0003DMG400035146, PGSC0003DMG400035149, PGSC0003DMG400035176, PGSC0003DMG400035239, PGSC0003DMG400035246, PGSC0003DMG400035250, PGSC0003DMG400035352, PGSC0003DMG400035359, PGSC0003DMG400035435, PGSC0003DMG400035470, PGSC0003DMG400035490, PGSC0003DMG400035504, PGSC0003DMG400035527, PGSC0003DMG400035549, PGSC0003DMG400035581, PGSC0003DMG400035582, PGSC0003DMG400035690,
PGSC0003DMG400035743, PGSC0003DMG400035768, PGSC0003DMG400035800, PGSC0003DMG400035826, PGSC0003DMG400035873, PGSC0003DMG400035883, PGSC0003DMG400035889, PGSC0003DMG400035911, PGSC0003DMG400035960, PGSC0003DMG400036028, PGSC0003DMG400036138, PGSC0003DMG400036233, PGSC0003DMG400036242, PGSC0003DMG400036249, PGSC0003DMG400036297, PGSC0003DMG400036362, PGSC0003DMG400036367, PGSC0003DMG400036402, PGSC0003DMG400036441, PGSC0003DMG400036486, PGSC0003DMG400036558, PGSC0003DMG400036582, PGSC0003DMG400036650, PGSC0003DMG400036737, PGSC0003DMG400036805,
PGSC0003DMG400036840, PGSC0003DMG400036857, PGSC0003DMG400037005, PGSC0003DMG400037011, PGSC0003DMG400037056, PGSC0003DMG400037059, PGSC0003DMG400037060, PGSC0003DMG400037062, PGSC0003DMG400037085, PGSC0003DMG400037128, PGSC0003DMG400037189, PGSC0003DMG400037282, PGSC0003DMG400037319, PGSC0003DMG400037357, PGSC0003DMG400037488, PGSC0003DMG400037513, PGSC0003DMG400037524, PGSC0003DMG400037536, PGSC0003DMG400037540, PGSC0003DMG400037576, PGSC0003DMG400037577, PGSC0003DMG400037669, PGSC0003DMG400037690, PGSC0003DMG400037741, PGSC0003DMG400037765,
PGSC0003DMG400037794, PGSC0003DMG400037810, PGSC0003DMG400037890, PGSC0003DMG400037936, PGSC0003DMG400038012, PGSC0003DMG400038030, PGSC0003DMG400038112, PGSC0003DMG400038160, PGSC0003DMG400038189, PGSC0003DMG400038193, PGSC0003DMG400038194, PGSC0003DMG400038238, PGSC0003DMG400038271, PGSC0003DMG400038349, PGSC0003DMG400038362, PGSC0003DMG400038416, PGSC0003DMG400038477, PGSC0003DMG400038559, PGSC0003DMG400038656, PGSC0003DMG400038674, PGSC0003DMG400038689, PGSC0003DMG400038713, PGSC0003DMG400038764, PGSC0003DMG400038767, PGSC0003DMG400038790,
PGSC0003DMG400038806, PGSC0003DMG400038826, PGSC0003DMG400038845, PGSC0003DMG400038890, PGSC0003DMG400038891, PGSC0003DMG400038893, PGSC0003DMG400038931, PGSC0003DMG400038942, PGSC0003DMG400038944, PGSC0003DMG400038969, PGSC0003DMG400038976, PGSC0003DMG400039098, PGSC0003DMG400039116, PGSC0003DMG400039128, PGSC0003DMG400039175, PGSC0003DMG400039196, PGSC0003DMG400039261, PGSC0003DMG400039273, PGSC0003DMG400039277, PGSC0003DMG400039278, PGSC0003DMG400039297, PGSC0003DMG400039310, PGSC0003DMG400039322, PGSC0003DMG400039345, PGSC0003DMG400039423,
PGSC0003DMG400039436, PGSC0003DMG400039518, PGSC0003DMG400039562, PGSC0003DMG400039595, PGSC0003DMG400039665, PGSC0003DMG400039687, PGSC0003DMG400039732, PGSC0003DMG400039759, PGSC0003DMG400039788, PGSC0003DMG400039820, PGSC0003DMG400039861, PGSC0003DMG400039922, PGSC0003DMG400039931, PGSC0003DMG400039949, PGSC0003DMG400040134, PGSC0003DMG400040199, PGSC0003DMG400040240, PGSC0003DMG400040250, PGSC0003DMG400040256, PGSC0003DMG400040290, PGSC0003DMG400040331, PGSC0003DMG400040341, PGSC0003DMG400040399, PGSC0003DMG400040413, PGSC0003DMG400040468,
PGSC0003DMG400040584, PGSC0003DMG400040602, PGSC0003DMG400040704, PGSC0003DMG400040755, PGSC0003DMG400040777, PGSC0003DMG400040806, PGSC0003DMG400040823, PGSC0003DMG400040862, PGSC0003DMG400040879, PGSC0003DMG400040905, PGSC0003DMG400040917, PGSC0003DMG400040928, PGSC0003DMG400040974, PGSC0003DMG400040986, PGSC0003DMG400041015, PGSC0003DMG400041066, PGSC0003DMG400041070, PGSC0003DMG400041127, PGSC0003DMG400041130, PGSC0003DMG400041175, PGSC0003DMG400041191, PGSC0003DMG400041218, PGSC0003DMG400041245, PGSC0003DMG400041423, PGSC0003DMG400041428,
PGSC0003DMG400041445, PGSC0003DMG400041469, PGSC0003DMG400041506, PGSC0003DMG400041511, PGSC0003DMG400041538, PGSC0003DMG400041610, PGSC0003DMG400041616, PGSC0003DMG400041638, PGSC0003DMG400041679, PGSC0003DMG400041682, PGSC0003DMG400041701, PGSC0003DMG400041724, PGSC0003DMG400041760, PGSC0003DMG400041782, PGSC0003DMG400041786, PGSC0003DMG400041845, PGSC0003DMG400041904, PGSC0003DMG400041937, PGSC0003DMG400041985, PGSC0003DMG400042053, PGSC0003DMG400042114, PGSC0003DMG400042128, PGSC0003DMG400042177, PGSC0003DMG400042212, PGSC0003DMG400042236,
PGSC0003DMG400042303, PGSC0003DMG400042338, PGSC0003DMG400042351, PGSC0003DMG400042379, PGSC0003DMG400042392, PGSC0003DMG400042489, PGSC0003DMG400042533, PGSC0003DMG400042538, PGSC0003DMG400042550, PGSC0003DMG400042579, PGSC0003DMG400042595, PGSC0003DMG400042623, PGSC0003DMG400042637, PGSC0003DMG400042700, PGSC0003DMG400042716, PGSC0003DMG400042818, PGSC0003DMG400042822, PGSC0003DMG400042867, PGSC0003DMG400042869, PGSC0003DMG400042900, PGSC0003DMG400042939, PGSC0003DMG400042974, PGSC0003DMG400042983, PGSC0003DMG400043005, PGSC0003DMG400043020,
PGSC0003DMG400043036, PGSC0003DMG400043040, PGSC0003DMG400043047, PGSC0003DMG400043141, PGSC0003DMG400043194, PGSC0003DMG400043283, PGSC0003DMG400043295, PGSC0003DMG400043337, PGSC0003DMG400043424, PGSC0003DMG400043437, PGSC0003DMG400043440, PGSC0003DMG400043495, PGSC0003DMG400043520, PGSC0003DMG400043549, PGSC0003DMG400043613, PGSC0003DMG400043621, PGSC0003DMG400043652, PGSC0003DMG400043679, PGSC0003DMG400043682, PGSC0003DMG400043699, PGSC0003DMG400043720, PGSC0003DMG400043787, PGSC0003DMG400043797, PGSC0003DMG400043858, PGSC0003DMG400043953,
PGSC0003DMG400044076, PGSC0003DMG400044077, PGSC0003DMG400044114, PGSC0003DMG400044126, PGSC0003DMG400044127, PGSC0003DMG400044221, PGSC0003DMG400044247, PGSC0003DMG400044295, PGSC0003DMG400044306, PGSC0003DMG400044333, PGSC0003DMG400044359, PGSC0003DMG400044408, PGSC0003DMG400044434, PGSC0003DMG400044469, PGSC0003DMG400044502, PGSC0003DMG400044532, PGSC0003DMG400044539, PGSC0003DMG400044570, PGSC0003DMG400044575, PGSC0003DMG400044622, PGSC0003DMG400044637, PGSC0003DMG400044715, PGSC0003DMG400044774, PGSC0003DMG400044798, PGSC0003DMG400044819,
PGSC0003DMG400044824, PGSC0003DMG400044848, PGSC0003DMG400044874, PGSC0003DMG400044903, PGSC0003DMG400044961, PGSC0003DMG400045009, PGSC0003DMG400045029, PGSC0003DMG400045069, PGSC0003DMG400045129, PGSC0003DMG400045225, PGSC0003DMG400045233, PGSC0003DMG400045308, PGSC0003DMG400045336, PGSC0003DMG400045354, PGSC0003DMG400045368, PGSC0003DMG400045404, PGSC0003DMG400045412, PGSC0003DMG400045450, PGSC0003DMG400045495, PGSC0003DMG400045512, PGSC0003DMG400045555, PGSC0003DMG400045558, PGSC0003DMG400045585, PGSC0003DMG400045646, PGSC0003DMG400045651,
PGSC0003DMG400045670, PGSC0003DMG400045677, PGSC0003DMG400045709, PGSC0003DMG400045724, PGSC0003DMG400045726, PGSC0003DMG400045794, PGSC0003DMG400045801, PGSC0003DMG400045878, PGSC0003DMG400045918, PGSC0003DMG400045947, PGSC0003DMG400045996, PGSC0003DMG400046001, PGSC0003DMG400046041, PGSC0003DMG400046149, PGSC0003DMG400046169, PGSC0003DMG400046218, PGSC0003DMG400046347, PGSC0003DMG400046448, PGSC0003DMG400046455, PGSC0003DMG400046458, PGSC0003DMG400046489, PGSC0003DMG400046587, PGSC0003DMG400046659, PGSC0003DMG400046701, PGSC0003DMG400046712,
PGSC0003DMG400046780, PGSC0003DMG400046785, PGSC0003DMG400046789, PGSC0003DMG400046792, PGSC0003DMG400046818, PGSC0003DMG400046824, PGSC0003DMG400046842, PGSC0003DMG400046922, PGSC0003DMG400046951, PGSC0003DMG400046977, PGSC0003DMG400047005, PGSC0003DMG400047013, PGSC0003DMG400047048, PGSC0003DMG400047053, PGSC0003DMG400047056, PGSC0003DMG400047063, PGSC0003DMG400047089, PGSC0003DMG400047109, PGSC0003DMG400047113, PGSC0003DMG400047141, PGSC0003DMG400047185, PGSC0003DMG400047220, PGSC0003DMG401000083, PGSC0003DMG401000100, PGSC0003DMG401000105,
PGSC0003DMG401002349, PGSC0003DMG401002701, PGSC0003DMG401004726, PGSC0003DMG401006195, PGSC0003DMG401008890, PGSC0003DMG401010449, PGSC0003DMG401010988, PGSC0003DMG401012419, PGSC0003DMG401012439, PGSC0003DMG401012455, PGSC0003DMG401013065, PGSC0003DMG401013254, PGSC0003DMG401013914, PGSC0003DMG401014514, PGSC0003DMG401014601, PGSC0003DMG401014833, PGSC0003DMG401016407, PGSC0003DMG401017754, PGSC0003DMG401018005, PGSC0003DMG401018896, PGSC0003DMG401019086, PGSC0003DMG401019226, PGSC0003DMG401019261, PGSC0003DMG401020055, PGSC0003DMG401021193,
PGSC0003DMG401022625, PGSC0003DMG401023336, PGSC0003DMG401023823, PGSC0003DMG401025863, PGSC0003DMG401025960, PGSC0003DMG401026034, PGSC0003DMG401027015, PGSC0003DMG401027085, PGSC0003DMG401027256, PGSC0003DMG401028313, PGSC0003DMG401028785, PGSC0003DMG401029222, PGSC0003DMG401029961, PGSC0003DMG401030679, PGSC0003DMG402000111, PGSC0003DMG402000528, PGSC0003DMG402000790, PGSC0003DMG402001235, PGSC0003DMG402002229, PGSC0003DMG402002548, PGSC0003DMG402002683, PGSC0003DMG402003900, PGSC0003DMG402004870, PGSC0003DMG402008350, PGSC0003DMG402008890,
PGSC0003DMG402010449, PGSC0003DMG402010558, PGSC0003DMG402011202, PGSC0003DMG402011998, PGSC0003DMG402014514, PGSC0003DMG402016272, PGSC0003DMG402017925, PGSC0003DMG402017980, PGSC0003DMG402018777, PGSC0003DMG402019061, PGSC0003DMG402019086, PGSC0003DMG402019252, PGSC0003DMG402019891, PGSC0003DMG402020715, PGSC0003DMG402021239, PGSC0003DMG402022702, PGSC0003DMG402024163, PGSC0003DMG402025863, PGSC0003DMG402025923, PGSC0003DMG402027166, PGSC0003DMG402027917, PGSC0003DMG402028118, PGSC0003DMG402028319, PGSC0003DMG402028532, PGSC0003DMG402029312,
PGSC0003DMG402029961, PGSC0003DMG402030024, PGSC0003DMG402030647, PGSC0003DMG402030729, PGSC0003DMG402032495, PGSC0003DMG403008678, PGSC0003DMG403013914, PGSC0003DMG403015244, PGSC0003DMG403027860, SAP3, TS, WIN2
